AGORA2 Shigella sonnei FDAARGOS 128: Glycerophospholipid metabolism (part 2 of 2)
Organism: Shigella sonnei FDAARGOS 128
189 reactions and 27 genes.

98. anteisoheptadecanoyl-CDPdiacylglycerolsn-glycerol-3-phosphate 3-phosphatidyltransferase (PGSAAI17), EC 2.7.8.5
   CDP-1,2-dianteisoheptadecanoylglycerol (14-methyl-hexadecanoyl, anteiso-C17) + Glycerol 3-phosphate -> CMP + H+ + Phosphatidylglycerophosphate (14-methyl-hexadecanoyl, anteiso-C17)  (cytosol)
   Genes: Shigella_sonnei_FDAARGOS_128__.RAST.CDS.2552

99. anteisoheptadecanoyl-Phosphatidylglycerophosphate phosphohydrolase (PGPPAI17), EC 3.1.3.27
   H2O + Phosphatidylglycerophosphate (14-methyl-hexadecanoyl, anteiso-C17) -> Phosphatidylglycerol (14-methyl-hexadecanoyl, anteiso-C17) + phosphate  (cytosol)
   Genes: Shigella_sonnei_FDAARGOS_128__.RAST.CDS.3440 or Shigella_sonnei_FDAARGOS_128__.RAST.CDS.1724

100. anteisoheptadecanoyl-CDPdiacylglycerol-serine O-phosphatidyltransferase (PSSAAI17), EC 2.7.8.8
   CDP-1,2-dianteisoheptadecanoylglycerol (14-methyl-hexadecanoyl, anteiso-C17) + L-serine -> CMP + H+ + Phosphatidylserine (14-methyl-hexadecanoyl, anteiso-C17)  (cytosol)
   Genes: Shigella_sonnei_FDAARGOS_128__.RAST.CDS.775

101. anteisoheptadecanoyl-phosphatidylserine decarboxylase (PSDAI17), EC 4.1.1.65
   H+ + Phosphatidylserine (14-methyl-hexadecanoyl, anteiso-C17) -> CO2 + Phosphatidylethanolamine (14-methyl-hexadecanoyl, anteiso-C17)  (cytosol)
   Genes: Shigella_sonnei_FDAARGOS_128__.RAST.CDS.4069

102. isotetradecanoyl-glycerol-3-phosphate O-acyltransferase (G3PATI14), EC 2.3.1.15
   Glycerol 3-phosphate + H+ + fa1coa,Iso-C14:0 CoA Isotetradecanoyl-CoA -> 1-isotetradecanoyl-sn-glycerol 3-phosphate (12-methyl-tridecanoyl, iso-C14) + CoA  (cytosol)
   Genes: Shigella_sonnei_FDAARGOS_128__.RAST.CDS.4210 or (Shigella_sonnei_FDAARGOS_128__.RAST.CDS.2661 and Shigella_sonnei_FDAARGOS_128__.RAST.CDS.261)

103. isotetradecanoyl-1-acylglycerol-3-phosphate O-acyltransferase (ACOAAGPATI14), EC 2.3.1.51
   1-isotetradecanoyl-sn-glycerol 3-phosphate (12-methyl-tridecanoyl, iso-C14) + fa1coa,Iso-C14:0 CoA Isotetradecanoyl-CoA -> CoA + H+ + 1,2-diisotetradecanoyl-sn-glycerol 3-phosphate (12-methyl-tridecanoyl, iso-C14)  (cytosol)
   Genes: Shigella_sonnei_FDAARGOS_128__.RAST.CDS.301

104. isotetradecanoyl-phosphatidate cytidylyltransferase (DASYNI14), EC 2.7.7.41
   CTP + H+ + 1,2-diisotetradecanoyl-sn-glycerol 3-phosphate (12-methyl-tridecanoyl, iso-C14) -> CDP-1,2-diisotetradecanoylglycerol (12-methyl-tridecanoyl, iso-C14) + Diphosphate  (cytosol)
   Genes: Shigella_sonnei_FDAARGOS_128__.RAST.CDS.1887 or Shigella_sonnei_FDAARGOS_128__.RAST.CDS.3654

105. isotetradecanoyl-CDPdiacylglycerolsn-glycerol-3-phosphate 3-phosphatidyltransferase (PGSAI14), EC 2.7.8.5
   CDP-1,2-diisotetradecanoylglycerol (12-methyl-tridecanoyl, iso-C14) + Glycerol 3-phosphate -> CMP + H+ + Phosphatidylglycerophosphate (12-methyltridecanoyl, iso-C14)  (cytosol)
   Genes: Shigella_sonnei_FDAARGOS_128__.RAST.CDS.2552

106. isotetradecanoyl-Phosphatidylglycerophosphate phosphohydrolase (PGPPI14), EC 3.1.3.27
   H2O + Phosphatidylglycerophosphate (12-methyltridecanoyl, iso-C14) -> Phosphatidylglycerol (12-methyltridecanoyl, iso-C14) + phosphate  (cytosol)
   Genes: Shigella_sonnei_FDAARGOS_128__.RAST.CDS.3440 or Shigella_sonnei_FDAARGOS_128__.RAST.CDS.1724

107. isotetradecanoyl-CDPdiacylglycerol-serine O-phosphatidyltransferase (PSSAI14), EC 2.7.8.8
   CDP-1,2-diisotetradecanoylglycerol (12-methyl-tridecanoyl, iso-C14) + L-serine -> CMP + H+ + Phosphatidylserine (12-methyl-tridecanoyl, iso-C14)  (cytosol)
   Genes: Shigella_sonnei_FDAARGOS_128__.RAST.CDS.775

108. isotetradecanoyl-phosphatidylserine decarboxylase (PSDI14), EC 4.1.1.65
   H+ + Phosphatidylserine (12-methyl-tridecanoyl, iso-C14) -> CO2 + Phosphatidylethanolamine (12-methyl-tridecanoyl, iso-C14)  (cytosol)
   Genes: Shigella_sonnei_FDAARGOS_128__.RAST.CDS.4069

109. isopentadecanoyl-glycerol-3-phosphate O-acyltransferase (G3PATI15), EC 2.3.1.15
   Glycerol 3-phosphate + H+ + fa3coa,Iso-C15:0 CoA Isopentadecanoyl-CoA -> 1-isopentadecanoyl-sn-glycerol 3-phosphate (13-methyl-tetradecanoyl, iso-C15) + CoA  (cytosol)
   Genes: Shigella_sonnei_FDAARGOS_128__.RAST.CDS.4210 or (Shigella_sonnei_FDAARGOS_128__.RAST.CDS.2661 and Shigella_sonnei_FDAARGOS_128__.RAST.CDS.261)

110. isopentadecanoyl-1-acylglycerol-3-phosphate O-acyltransferase (ACOAAGPATI15), EC 2.3.1.51
   1-isopentadecanoyl-sn-glycerol 3-phosphate (13-methyl-tetradecanoyl, iso-C15) + fa3coa,Iso-C15:0 CoA Isopentadecanoyl-CoA -> CoA + H+ + 1,2-diisopentadecanoyl-sn-glycerol 3-phosphate (13-methyl-tetradecanoyl, iso-C15)  (cytosol)
   Genes: Shigella_sonnei_FDAARGOS_128__.RAST.CDS.301

111. isopentadecanoyl-phosphatidate cytidylyltransferase (DASYNI15), EC 2.7.7.41
   CTP + H+ + 1,2-diisopentadecanoyl-sn-glycerol 3-phosphate (13-methyl-tetradecanoyl, iso-C15) -> CDP-1,2-diisopentadecanoylglycerol (13-methyl-tetradecanoyl, iso-C15) + Diphosphate  (cytosol)
   Genes: Shigella_sonnei_FDAARGOS_128__.RAST.CDS.1887 or Shigella_sonnei_FDAARGOS_128__.RAST.CDS.3654

112. isopentadecanoyl-CDPdiacylglycerolsn-glycerol-3-phosphate 3-phosphatidyltransferase (PGSAI15), EC 2.7.8.5
   CDP-1,2-diisopentadecanoylglycerol (13-methyl-tetradecanoyl, iso-C15) + Glycerol 3-phosphate -> CMP + H+ + Phosphatidylglycerophosphate (13-methyltetradecanoyl, iso-C15)  (cytosol)
   Genes: Shigella_sonnei_FDAARGOS_128__.RAST.CDS.2552

113. isopentadecanoyl-Phosphatidylglycerophosphate phosphohydrolase (PGPPI15), EC 3.1.3.27
   H2O + Phosphatidylglycerophosphate (13-methyltetradecanoyl, iso-C15) -> Phosphatidylglycerol (13-methyltetradecanoyl, iso-C15) + phosphate  (cytosol)
   Genes: Shigella_sonnei_FDAARGOS_128__.RAST.CDS.3440 or Shigella_sonnei_FDAARGOS_128__.RAST.CDS.1724

114. isopentadecanoyl-CDPdiacylglycerol-serine O-phosphatidyltransferase (PSSAI15), EC 2.7.8.8
   CDP-1,2-diisopentadecanoylglycerol (13-methyl-tetradecanoyl, iso-C15) + L-serine -> CMP + H+ + Phosphatidylserine (13-methyl-tetradecanoyl, iso-C15)  (cytosol)
   Genes: Shigella_sonnei_FDAARGOS_128__.RAST.CDS.775

115. isopentadecanoyl-phosphatidylserine decarboxylase (PSDI15), EC 4.1.1.65
   H+ + Phosphatidylserine (13-methyl-tetradecanoyl, iso-C15) -> CO2 + Phosphatidylethanolamine (13-methyl-tetradecanoyl, iso-C15)  (cytosol)
   Genes: Shigella_sonnei_FDAARGOS_128__.RAST.CDS.4069

116. isohexadecanoyl-glycerol-3-phosphate O-acyltransferase (G3PATI16), EC 2.3.1.15
   Glycerol 3-phosphate + H+ + fa6coa,Iso-C16:0 CoA Isohexadecanoyl-CoA -> 1-isohexadecanoyl-sn-glycerol 3-phosphate (14-methyl-pentadecanoyl, iso-C16) + CoA  (cytosol)
   Genes: Shigella_sonnei_FDAARGOS_128__.RAST.CDS.4210 or (Shigella_sonnei_FDAARGOS_128__.RAST.CDS.2661 and Shigella_sonnei_FDAARGOS_128__.RAST.CDS.261)

117. isohexadecanoyl-1-acylglycerol-3-phosphate O-acyltransferase (ACOAAGPATI16), EC 2.3.1.51
   1-isohexadecanoyl-sn-glycerol 3-phosphate (14-methyl-pentadecanoyl, iso-C16) + fa6coa,Iso-C16:0 CoA Isohexadecanoyl-CoA -> CoA + H+ + 1,2-diisohexadecanoyl-sn-glycerol 3-phosphate (14-methyl-pentadecanoyl, iso-C16)  (cytosol)
   Genes: Shigella_sonnei_FDAARGOS_128__.RAST.CDS.301

118. isohexadecanoyl-phosphatidate cytidylyltransferase (DASYNI16), EC 2.7.7.41
   CTP + H+ + 1,2-diisohexadecanoyl-sn-glycerol 3-phosphate (14-methyl-pentadecanoyl, iso-C16) -> CDP-1,2-diisohexadecanoylglycerol (14-methyl-pentadecanoyl, iso-C16) + Diphosphate  (cytosol)
   Genes: Shigella_sonnei_FDAARGOS_128__.RAST.CDS.1887 or Shigella_sonnei_FDAARGOS_128__.RAST.CDS.3654

119. isohexadecanoyl-CDPdiacylglycerolsn-glycerol-3-phosphate 3-phosphatidyltransferase (PGSAI16), EC 2.7.8.5
   CDP-1,2-diisohexadecanoylglycerol (14-methyl-pentadecanoyl, iso-C16) + Glycerol 3-phosphate -> CMP + H+ + Phosphatidylglycerophosphate (14-methylpentadecanoyl, iso-C16)  (cytosol)
   Genes: Shigella_sonnei_FDAARGOS_128__.RAST.CDS.2552

120. isohexadecanoyl-Phosphatidylglycerophosphate phosphohydrolase (PGPPI16), EC 3.1.3.27
   H2O + Phosphatidylglycerophosphate (14-methylpentadecanoyl, iso-C16) -> Phosphatidylglycerol (14-methylpentadecanoyl, iso-C16) + phosphate  (cytosol)
   Genes: Shigella_sonnei_FDAARGOS_128__.RAST.CDS.3440 or Shigella_sonnei_FDAARGOS_128__.RAST.CDS.1724

121. isohexadecanoyl-CDPdiacylglycerol-serine O-phosphatidyltransferase (PSSAI16), EC 2.7.8.8
   CDP-1,2-diisohexadecanoylglycerol (14-methyl-pentadecanoyl, iso-C16) + L-serine -> CMP + H+ + Phosphatidylserine (14-methyl-pentadecanoyl, iso-C16)  (cytosol)
   Genes: Shigella_sonnei_FDAARGOS_128__.RAST.CDS.775

122. isohexadecanoyl-phosphatidylserine decarboxylase (PSDI16), EC 4.1.1.65
   H+ + Phosphatidylserine (14-methyl-pentadecanoyl, iso-C16) -> CO2 + Phosphatidylethanolamine (14-methyl-pentadecanoyl, iso-C16)  (cytosol)
   Genes: Shigella_sonnei_FDAARGOS_128__.RAST.CDS.4069

123. isoheptadecanoyl-glycerol-3-phosphate O-acyltransferase (G3PATI17), EC 2.3.1.15
   Glycerol 3-phosphate + fa11coa, Iso-C17:0 CoA Isoheptadecanoyl-CoA -> 1-isoheptadecanoyl-sn-glycerol 3-phosphate (15-methyl-hexadecanoyl, iso-C17) + CoA  (cytosol)
   Genes: Shigella_sonnei_FDAARGOS_128__.RAST.CDS.4210 or (Shigella_sonnei_FDAARGOS_128__.RAST.CDS.2661 and Shigella_sonnei_FDAARGOS_128__.RAST.CDS.261)

124. isoheptadecanoyl-1-acylglycerol-3-phosphate O-acyltransferase (ACOAAGPATI17), EC 2.3.1.51
   1-isoheptadecanoyl-sn-glycerol 3-phosphate (15-methyl-hexadecanoyl, iso-C17) + fa11coa, Iso-C17:0 CoA Isoheptadecanoyl-CoA -> CoA + 1,2-diisoheptadecanoyl-sn-glycerol 3-phosphate (15-methyl-hexadecanoyl, iso-C17)  (cytosol)
   Genes: Shigella_sonnei_FDAARGOS_128__.RAST.CDS.301

125. isoheptadecanoyl-phosphatidate cytidylyltransferase (DASYNI17), EC 2.7.7.41
   CTP + H+ + 1,2-diisoheptadecanoyl-sn-glycerol 3-phosphate (15-methyl-hexadecanoyl, iso-C17) -> CDP-1,2-diisoheptadecanoylglycerol (15-methyl-hexadecanoyl, iso-C17) + Diphosphate  (cytosol)
   Genes: Shigella_sonnei_FDAARGOS_128__.RAST.CDS.1887 or Shigella_sonnei_FDAARGOS_128__.RAST.CDS.3654

126. isoheptadecanoyl-CDPdiacylglycerolsn-glycerol-3-phosphate 3-phosphatidyltransferase (PGSAI17), EC 2.7.8.5
   CDP-1,2-diisoheptadecanoylglycerol (15-methyl-hexadecanoyl, iso-C17) + Glycerol 3-phosphate -> CMP + H+ + Phosphatidylglycerophosphate (15-methyl-hexadecanoyl, iso-C17)  (cytosol)
   Genes: Shigella_sonnei_FDAARGOS_128__.RAST.CDS.2552

127. isoheptadecanoyl-Phosphatidylglycerophosphate phosphohydrolase (PGPPI17), EC 3.1.3.27
   H2O + Phosphatidylglycerophosphate (15-methyl-hexadecanoyl, iso-C17) -> Phosphatidylglycerol (15-methyl-hexadecanoyl, iso-C17) + phosphate  (cytosol)
   Genes: Shigella_sonnei_FDAARGOS_128__.RAST.CDS.3440 or Shigella_sonnei_FDAARGOS_128__.RAST.CDS.1724

128. isoheptadecanoyl-CDPdiacylglycerol-serine O-phosphatidyltransferase (PSSAI17), EC 2.7.8.8
   CDP-1,2-diisoheptadecanoylglycerol (15-methyl-hexadecanoyl, iso-C17) + L-serine -> CMP + H+ + Phosphatidylserine (15-methyl-hexadecanoyl, iso-C17)  (cytosol)
   Genes: Shigella_sonnei_FDAARGOS_128__.RAST.CDS.775

129. isoheptadecanoyl-phosphatidylserine decarboxylase (PSDI17), EC 4.1.1.65
   H+ + Phosphatidylserine (15-methyl-hexadecanoyl, iso-C17) -> CO2 + Phosphatidylethanolamine (15-methyl-hexadecanoyl, iso-C17)  (cytosol)
   Genes: Shigella_sonnei_FDAARGOS_128__.RAST.CDS.4069

130. Glycerol-3-Phosphate Dehydrogenase (NAD) (G3PD1), EC 1.1.1.94
   Glycerol 3-phosphate + NAD+ <-> Dihydroxyacetone phosphate + H+ + NADH  (cytosol)
   Genes: Shigella_sonnei_FDAARGOS_128__.RAST.CDS.4684

131. Alkaline Phosphatase (ALKP), EC 3.1.3.1
   Dihydroxyacetone phosphate + H2O -> glycerone + phosphate  (cytosol)
   Genes: Shigella_sonnei_FDAARGOS_128__.RAST.CDS.3477

132. glycerol-3-phosphate dehydrogenase (NADP) (G3PD2), EC 1.1.1.94
   Glycerol 3-phosphate + NADP+ -> Dihydroxyacetone phosphate + H+ + NADPH  (cytosol)
   Genes: Shigella_sonnei_FDAARGOS_128__.RAST.CDS.4684

133. glycerol-3-phosphate dehydrogenase (ubiquinone-8) (G3PD5), EC 1.1.99.5
   Glycerol 3-phosphate + Ubiquinone-8 -> Dihydroxyacetone phosphate + Ubiquinol-8  (cytosol)
   Genes: Shigella_sonnei_FDAARGOS_128__.RAST.CDS.4829 or (Shigella_sonnei_FDAARGOS_128__.RAST.CDS.1229 and Shigella_sonnei_FDAARGOS_128__.RAST.CDS.1230)

134. glycerol-3-phosphate dehydrogenase (menaquinone-8) (G3PD6), EC 1.1.99.5
   Glycerol 3-phosphate + Menaquinone 8 -> Dihydroxyacetone phosphate + Menaquinol 8  (cytosol)
   Genes: Shigella_sonnei_FDAARGOS_128__.RAST.CDS.4829 or (Shigella_sonnei_FDAARGOS_128__.RAST.CDS.1230 and Shigella_sonnei_FDAARGOS_128__.RAST.CDS.1229)

135. glycerol-3-phosphate dehydrogenase (demethylmenaquinone-8) (G3PD7), EC 1.1.99.5
   2-Demethylmenaquinone 8 + Glycerol 3-phosphate -> 2-Demethylmenaquinol 8 + Dihydroxyacetone phosphate  (cytosol)
   Genes: Shigella_sonnei_FDAARGOS_128__.RAST.CDS.4829 or (Shigella_sonnei_FDAARGOS_128__.RAST.CDS.1230 and Shigella_sonnei_FDAARGOS_128__.RAST.CDS.1229)

136. glycerol 3 phosphate dehydrogenase FAD irreversible (G3PD8i)
   FAD + Glycerol 3-phosphate -> Dihydroxyacetone phosphate + FADH2  (cytosol)
   Genes: Shigella_sonnei_FDAARGOS_128__.RAST.CDS.1229 or Shigella_sonnei_FDAARGOS_128__.RAST.CDS.4829 or Shigella_sonnei_FDAARGOS_128__.RAST.CDS.1230

137. Phosphatidylserine syntase (n-C14:0) (PSSA140), EC 2.7.8.8
   CDP-1,2-ditetradecanoylglycerol + L-serine -> CMP + H+ + phosphatidylserine (ditetradecanoyl, n-C14:0)  (cytosol)
   Genes: Shigella_sonnei_FDAARGOS_128__.RAST.CDS.775

138. Phosphatidylserine decarboxylase (n-C14:0) (PSD140), EC 4.1.1.65
   H+ + phosphatidylserine (ditetradecanoyl, n-C14:0) -> CO2 + phosphatidylethanolamine (ditetradecanoyl, n-C14:0)  (cytosol)
   Genes: Shigella_sonnei_FDAARGOS_128__.RAST.CDS.4069

139. diacylglycerol kinase (n-C12:0) (DAGK120), EC 2.7.1.107
   1,2-Diacyl-sn-glycerol (didodecanoyl, n-C12:0) + ATP -> ADP + H+ + 1,2-didodecanoyl-sn-glycerol 3-phosphate  (cytosol)
   Genes: Shigella_sonnei_FDAARGOS_128__.RAST.CDS.4209

140. diacylglycerol kinase (n-C14:0) (DAGK140), EC 2.7.1.107
   1,2-Diacyl-sn-glycerol (ditetradecanoyl, n-C14:0) + ATP -> ADP + H+ + 1,2-ditetradecanoyl-sn-glycerol 3-phosphate  (cytosol)
   Genes: Shigella_sonnei_FDAARGOS_128__.RAST.CDS.4209

141. diacylglycerol kinase (n-C14:1) (DAGK141), EC 2.7.1.107
   1,2-Diacyl-sn-glycerol (ditetradec-7-enoyl, n-C14:1) + ATP -> ADP + H+ + 1,2-ditetradec-7-enoyl-sn-glycerol 3-phosphate  (cytosol)
   Genes: Shigella_sonnei_FDAARGOS_128__.RAST.CDS.4209

142. diacylglycerol kinase (n-C16:0) (DAGK160), EC 2.7.1.107
   1,2-Diacyl-sn-glycerol (dihexadecanoyl, n-C16:0) + ATP -> ADP + H+ + 1,2-dihexadecanoyl-sn-glycerol 3-phosphate  (cytosol)
   Genes: Shigella_sonnei_FDAARGOS_128__.RAST.CDS.4209

143. diacylglycerol kinase (n-C16:1) (DAGK161), EC 2.7.1.107
   1,2-Diacyl-sn-glycerol (dihexadec-9-enoyl, n-C16:1) + ATP -> ADP + H+ + 1,2-dihexadec-9-enoyl-sn-glycerol 3-phosphate  (cytosol)
   Genes: Shigella_sonnei_FDAARGOS_128__.RAST.CDS.4209

144. diacylglycerol kinase (n-C18:0) (DAGK180), EC 2.7.1.107
   1,2-Diacyl-sn-glycerol (dioctadecanoyl, n-C18:0) + ATP -> ADP + H+ + 1,2-dioctadecanoyl-sn-glycerol 3-phosphate  (cytosol)
   Genes: Shigella_sonnei_FDAARGOS_128__.RAST.CDS.4209

145. diacylglycerol kinase (n-C18:1) (DAGK181), EC 2.7.1.107
   1,2-Diacyl-sn-glycerol (dioctadec-11-enoyl, n-C18:1) + ATP -> ADP + H+ + 1,2-dioctadec-11-enoyl-sn-glycerol 3-phosphate  (cytosol)
   Genes: Shigella_sonnei_FDAARGOS_128__.RAST.CDS.4209

146. Glycerophosphodiester Phosphodiesterase (Glycerophosphocholine) (GPDDA1), EC 3.1.4.2, 3.1.4.46
   sn-Glycero-3-phosphocholine + H2O -> Choline + Glycerol 3-phosphate + H+  (cytosol)
   Genes: Shigella_sonnei_FDAARGOS_128__.RAST.CDS.4802 or Shigella_sonnei_FDAARGOS_128__.RAST.CDS.1233

147. anteisoheptadecanoyl-Diacylglycerol kinase (IAHDGK), EC 2.7.1.107
   1,2-Dianteisoheptadecanoyl-sn-glycerol + ATP -> ADP + H+ + 1,2-dianteisoheptadecanoyl-sn-glycerol 3-phosphate (14-methyl-hexadecanoyl, anteiso-C17)  (cytosol)
   Genes: Shigella_sonnei_FDAARGOS_128__.RAST.CDS.4209

148. anteisopentadecanoyl-Diacylglycerol kinase (IAPDGK), EC 2.7.1.107
   1,2-Dianteisopentadecanoyl-sn-glycerol + ATP -> ADP + H+ + 1,2-dianteisopentadecanoyl-sn-glycerol 3-phosphate (12-methyl-tetradecanoyl, anteiso-C15)  (cytosol)
   Genes: Shigella_sonnei_FDAARGOS_128__.RAST.CDS.4209

149. isoheptadecanoyl-Diacylglycerol kinase (IHDGK), EC 2.7.1.107
   1,2-Diisoheptadecanoyl-sn-glycerol + ATP -> ADP + H+ + 1,2-diisoheptadecanoyl-sn-glycerol 3-phosphate (15-methyl-hexadecanoyl, iso-C17)  (cytosol)
   Genes: Shigella_sonnei_FDAARGOS_128__.RAST.CDS.4209

150. isohexadecanoyl-Diacylglycerol kinase (IHXDGK), EC 2.7.1.107
   1,2-Diisohexadecanoyl-sn-glycerol + ATP -> ADP + H+ + 1,2-diisohexadecanoyl-sn-glycerol 3-phosphate (14-methyl-pentadecanoyl, iso-C16)  (cytosol)
   Genes: Shigella_sonnei_FDAARGOS_128__.RAST.CDS.4209

151. isopentadecanoyl-Diacylglycerol kinase (IPDGK), EC 2.7.1.107
   1,2-Diisopentadecanoyl-sn-glycerol + ATP -> ADP + H+ + 1,2-diisopentadecanoyl-sn-glycerol 3-phosphate (13-methyl-tetradecanoyl, iso-C15)  (cytosol)
   Genes: Shigella_sonnei_FDAARGOS_128__.RAST.CDS.4209

152. isotetradecanoyl-Diacylglycerol kinase (ITDGK), EC 2.7.1.107
   1,2-Diisotetradecanoyl-sn-glycerol + ATP -> ADP + H+ + 1,2-diisotetradecanoyl-sn-glycerol 3-phosphate (12-methyl-tridecanoyl, iso-C14)  (cytosol)
   Genes: Shigella_sonnei_FDAARGOS_128__.RAST.CDS.4209

153. Lysophospholipase L1 (2-acylglycerophosphoethanolamine, n-C12:0) (LPLIPAL1E120), EC 3.1.1.5
   1-Acyl-sn-glycero-3-phosphoethanolamine (n-C12:0) + H2O -> laurate + sn-Glycero-3-phosphoethanolamine + H+  (cytosol)
   Genes: Shigella_sonnei_FDAARGOS_128__.RAST.CDS.4449

154. Glycerophosphodiester phosphodiesterase (Glycerophosphoethanolamine) (GPDDA2), EC 3.1.4.46
   sn-Glycero-3-phosphoethanolamine + H2O -> Ethanolamine + Glycerol 3-phosphate + H+  (cytosol)
   Genes: Shigella_sonnei_FDAARGOS_128__.RAST.CDS.4802 or Shigella_sonnei_FDAARGOS_128__.RAST.CDS.1233

155. Lysophospholipase L1 (2-acylglycerophosphoethanolamine, n-C14:0) (LPLIPAL1E140), EC 3.1.1.5
   1-Acyl-sn-glycero-3-phosphoethanolamine (n-C14:0) + H2O -> sn-Glycero-3-phosphoethanolamine + H+ + tetradecanoate (n-C14:0)  (cytosol)
   Genes: Shigella_sonnei_FDAARGOS_128__.RAST.CDS.4449

156. Lysophospholipase L1 (2-acylglycerophosphoethanolamine, n-C14:1) (LPLIPAL1E141), EC 3.1.1.5
   1-Acyl-sn-glycero-3-phosphoethanolamine (n-C14:1) + H2O -> sn-Glycero-3-phosphoethanolamine + H+ + tetradecenoate (n-C14:1)  (cytosol)
   Genes: Shigella_sonnei_FDAARGOS_128__.RAST.CDS.4449

157. Lysophospholipase L1 (2-acylglycerophosphoethanolamine, n-C16:0) (LPLIPAL1E160), EC 3.1.1.5
   1-Acyl-sn-glycero-3-phosphoethanolamine (n-C16:0) + H2O -> sn-Glycero-3-phosphoethanolamine + H+ + Hexadecanoate (n-C16:0)  (cytosol)
   Genes: Shigella_sonnei_FDAARGOS_128__.RAST.CDS.4449

158. Lysophospholipase L1 (2-acylglycerophosphoethanolamine, n-C16:1) (LPLIPAL1E161), EC 3.1.1.5
   1-Acyl-sn-glycero-3-phosphoethanolamine (n-C16:1) + H2O -> sn-Glycero-3-phosphoethanolamine + H+ + Hexadecenoate (n-C16:1)  (cytosol)
   Genes: Shigella_sonnei_FDAARGOS_128__.RAST.CDS.4449

159. Lysophospholipase L1 (2-acylglycerophosphoethanolamine, n-C18:0) (LPLIPAL1E180), EC 3.1.1.5
   1-Acyl-sn-glycero-3-phosphoethanolamine (n-C18:0) + H2O -> sn-Glycero-3-phosphoethanolamine + H+ + octadecanoate (n-C18:0)  (cytosol)
   Genes: Shigella_sonnei_FDAARGOS_128__.RAST.CDS.4449

160. Lysophospholipase L1 (2-acylglycerophosphoethanolamine, n-C18:1) (LPLIPAL1E181), EC 3.1.1.5
   1-Acyl-sn-glycero-3-phosphoethanolamine (n-C18:1) + H2O -> sn-Glycero-3-phosphoethanolamine + H+ + octadecenoate (n-C18:1)  (cytosol)
   Genes: Shigella_sonnei_FDAARGOS_128__.RAST.CDS.4449

161. Lysophospholipase L1 (2-acylglycerophosphoglycerol, n-C12:0) (LPLIPAL1G120), EC 3.1.1.5
   1-Acyl-sn-glycero-3-phosphoglycerol (n-C12:0) + H2O -> laurate + Glycerophosphoglycerol + H+  (cytosol)
   Genes: Shigella_sonnei_FDAARGOS_128__.RAST.CDS.4449

162. Glycerophosphodiester phosphodiesterase (Glycerophosphoglycerol) (GPDDA4), EC 3.1.4.46
   Glycerophosphoglycerol + H2O -> Glycerol 3-phosphate + Glycerol + H+  (cytosol)
   Genes: Shigella_sonnei_FDAARGOS_128__.RAST.CDS.4802 or Shigella_sonnei_FDAARGOS_128__.RAST.CDS.1233

163. Lysophospholipase L1 (2-acylglycerophosphoglycerol, n-C14:0) (LPLIPAL1G140), EC 3.1.1.5
   1-Acyl-sn-glycero-3-phosphoglycerol (n-C14:0) + H2O -> Glycerophosphoglycerol + H+ + tetradecanoate (n-C14:0)  (cytosol)
   Genes: Shigella_sonnei_FDAARGOS_128__.RAST.CDS.4449

164. Lysophospholipase L1 (2-acylglycerophosphoglycerol, n-C14:1) (LPLIPAL1G141), EC 3.1.1.5
   1-Acyl-sn-glycero-3-phosphoglycerol (n-C14:1) + H2O -> Glycerophosphoglycerol + H+ + tetradecenoate (n-C14:1)  (cytosol)
   Genes: Shigella_sonnei_FDAARGOS_128__.RAST.CDS.4449

165. Lysophospholipase L1 (2-acylglycerophosphoglycerol, n-C16:0) (LPLIPAL1G160), EC 3.1.1.5
   1-Acyl-sn-glycero-3-phosphoglycerol (n-C16:0) + H2O -> Glycerophosphoglycerol + H+ + Hexadecanoate (n-C16:0)  (cytosol)
   Genes: Shigella_sonnei_FDAARGOS_128__.RAST.CDS.4449

166. Lysophospholipase L1 (2-acylglycerophosphoglycerol, n-C16:1) (LPLIPAL1G161), EC 3.1.1.5
   1-Acyl-sn-glycero-3-phosphoglycerol (n-C16:1) + H2O -> Glycerophosphoglycerol + H+ + Hexadecenoate (n-C16:1)  (cytosol)
   Genes: Shigella_sonnei_FDAARGOS_128__.RAST.CDS.4449

167. Lysophospholipase L1 (2-acylglycerophosphoglycerol, n-C18:0) (LPLIPAL1G180), EC 3.1.1.5
   1-Acyl-sn-glycero-3-phosphoglycerol (n-C18:0) + H2O -> Glycerophosphoglycerol + H+ + octadecanoate (n-C18:0)  (cytosol)
   Genes: Shigella_sonnei_FDAARGOS_128__.RAST.CDS.4449

168. Lysophospholipase L1 (2-acylglycerophosphoglycerol, n-C18:1) (LPLIPAL1G181), EC 3.1.1.5
   1-Acyl-sn-glycero-3-phosphoglycerol (n-C18:1) + H2O -> Glycerophosphoglycerol + H+ + octadecenoate (n-C18:1)  (cytosol)
   Genes: Shigella_sonnei_FDAARGOS_128__.RAST.CDS.4449

169. Lysophospholipase L2 (2-acylglycerophosphotidate, n-C12:0) (LPLIPAL2A120), EC 3.1.1.5
   2-dodecanoyl-sn-glycerol 3-phosphate + H2O -> laurate + Glycerol 3-phosphate + 2 H+  (cytosol)
   Genes: Shigella_sonnei_FDAARGOS_128__.RAST.CDS.4449

170. Lysophospholipase L2 (2-acylglycerophosphotidate, n-C14:0) (LPLIPAL2A140), EC 3.1.1.5
   2-tetradecanoyl-sn-glycerol 3-phosphate + H2O -> Glycerol 3-phosphate + 2 H+ + tetradecanoate (n-C14:0)  (cytosol)
   Genes: Shigella_sonnei_FDAARGOS_128__.RAST.CDS.4449

171. Lysophospholipase L2 (2-acylglycerophosphotidate, n-C14:1) (LPLIPAL2A141), EC 3.1.1.5
   2-tetradec-7-enoyl-sn-glycerol 3-phosphate + H2O -> Glycerol 3-phosphate + 2 H+ + tetradecenoate (n-C14:1)  (cytosol)
   Genes: Shigella_sonnei_FDAARGOS_128__.RAST.CDS.4449

172. Lysophospholipase L2 (2-acylglycerophosphotidate, n-C16:0) (LPLIPAL2A160), EC 3.1.1.5
   2-hexadecanoyl-sn-glycerol 3-phosphate + H2O -> Glycerol 3-phosphate + 2 H+ + Hexadecanoate (n-C16:0)  (cytosol)
   Genes: Shigella_sonnei_FDAARGOS_128__.RAST.CDS.4449

173. Lysophospholipase L2 (2-acylglycerophosphotidate, n-C16:1) (LPLIPAL2A161), EC 3.1.1.5
   2-hexadec-9-enoyl-sn-glycerol 3-phosphate + H2O -> Glycerol 3-phosphate + 2 H+ + Hexadecenoate (n-C16:1)  (cytosol)
   Genes: Shigella_sonnei_FDAARGOS_128__.RAST.CDS.4449

174. Lysophospholipase L2 (2-acylglycerophosphotidate, n-C18:0) (LPLIPAL2A180), EC 3.1.1.5
   2-octadecanoyl-sn-glycerol 3-phosphate + H2O -> Glycerol 3-phosphate + 2 H+ + octadecanoate (n-C18:0)  (cytosol)
   Genes: Shigella_sonnei_FDAARGOS_128__.RAST.CDS.4449

175. Lysophospholipase L2 (2-acylglycerophosphotidate, n-C18:1) (LPLIPAL2A181), EC 3.1.1.5
   2-octadec-11-enoyl-sn-glycerol 3-phosphate + H2O -> Glycerol 3-phosphate + 2 H+ + octadecenoate (n-C18:1)  (cytosol)
   Genes: Shigella_sonnei_FDAARGOS_128__.RAST.CDS.4449

176. Lysophospholipase L2 (2-acylglycerophosphoethanolamine, n-C12:0) (LPLIPAL2E120), EC 3.1.1.5
   2-Acyl-sn-glycero-3-phosphoethanolamine (n-C12:0) + H2O -> laurate + sn-Glycero-3-phosphoethanolamine + H+  (cytosol)
   Genes: Shigella_sonnei_FDAARGOS_128__.RAST.CDS.4449

177. Lysophospholipase L2 (2-acylglycerophosphoethanolamine, n-C14:0) (LPLIPAL2E140), EC 3.1.1.5
   2-Acyl-sn-glycero-3-phosphoethanolamine (n-C14:0) + H2O -> sn-Glycero-3-phosphoethanolamine + H+ + tetradecanoate (n-C14:0)  (cytosol)
   Genes: Shigella_sonnei_FDAARGOS_128__.RAST.CDS.4449

178. Lysophospholipase L2 (2-acylglycerophosphoethanolamine, n-C14:1) (LPLIPAL2E141), EC 3.1.1.5
   2-Acyl-sn-glycero-3-phosphoethanolamine (n-C14:1) + H2O -> sn-Glycero-3-phosphoethanolamine + H+ + tetradecenoate (n-C14:1)  (cytosol)
   Genes: Shigella_sonnei_FDAARGOS_128__.RAST.CDS.4449

179. Lysophospholipase L2 (2-acylglycerophosphoethanolamine, n-C16:0) (LPLIPAL2E160), EC 3.1.1.5
   2-Acyl-sn-glycero-3-phosphoethanolamine (n-C16:0) + H2O -> sn-Glycero-3-phosphoethanolamine + H+ + Hexadecanoate (n-C16:0)  (cytosol)
   Genes: Shigella_sonnei_FDAARGOS_128__.RAST.CDS.4449

180. Lysophospholipase L2 (2-acylglycerophosphoethanolamine, n-C16:1) (LPLIPAL2E161), EC 3.1.1.5
   2-Acyl-sn-glycero-3-phosphoethanolamine (n-C16:1) + H2O -> sn-Glycero-3-phosphoethanolamine + H+ + Hexadecenoate (n-C16:1)  (cytosol)
   Genes: Shigella_sonnei_FDAARGOS_128__.RAST.CDS.4449

181. Lysophospholipase L2 (2-acylglycerophosphoethanolamine, n-C18:0) (LPLIPAL2E180), EC 3.1.1.5
   2-Acyl-sn-glycero-3-phosphoethanolamine (n-C18:0) + H2O -> sn-Glycero-3-phosphoethanolamine + H+ + octadecanoate (n-C18:0)  (cytosol)
   Genes: Shigella_sonnei_FDAARGOS_128__.RAST.CDS.4449

182. Lysophospholipase L2 (2-acylglycerophosphoethanolamine, n-C18:1) (LPLIPAL2E181), EC 3.1.1.5
   2-Acyl-sn-glycero-3-phosphoethanolamine (n-C18:1) + H2O -> sn-Glycero-3-phosphoethanolamine + H+ + octadecenoate (n-C18:1)  (cytosol)
   Genes: Shigella_sonnei_FDAARGOS_128__.RAST.CDS.4449

183. Lysophospholipase L2 (2-acylglycerophosphoglycerol, n-C12:0) (LPLIPAL2G120), EC 3.1.1.5
   2-Acyl-sn-glycero-3-phosphoglycerol (n-C12:0) + H2O -> laurate + Glycerophosphoglycerol + H+  (cytosol)
   Genes: Shigella_sonnei_FDAARGOS_128__.RAST.CDS.4449

184. Lysophospholipase L2 (2-acylglycerophosphoglycerol, n-C14:0) (LPLIPAL2G140), EC 3.1.1.5
   2-Acyl-sn-glycero-3-phosphoglycerol (n-C14:0) + H2O -> Glycerophosphoglycerol + H+ + tetradecanoate (n-C14:0)  (cytosol)
   Genes: Shigella_sonnei_FDAARGOS_128__.RAST.CDS.4449

185. Lysophospholipase L2 (2-acylglycerophosphoglycerol, n-C14:1) (LPLIPAL2G141), EC 3.1.1.5
   2-Acyl-sn-glycero-3-phosphoglycerol (n-C14:1) + H2O -> Glycerophosphoglycerol + H+ + tetradecenoate (n-C14:1)  (cytosol)
   Genes: Shigella_sonnei_FDAARGOS_128__.RAST.CDS.4449

186. Lysophospholipase L2 (2-acylglycerophosphoglycerol, n-C16:0) (LPLIPAL2G160), EC 3.1.1.5
   2-Acyl-sn-glycero-3-phosphoglycerol (n-C16:0) + H2O -> Glycerophosphoglycerol + H+ + Hexadecanoate (n-C16:0)  (cytosol)
   Genes: Shigella_sonnei_FDAARGOS_128__.RAST.CDS.4449

187. Lysophospholipase L2 (2-acylglycerophosphoglycerol, n-C16:1) (LPLIPAL2G161), EC 3.1.1.5
   2-Acyl-sn-glycero-3-phosphoglycerol (n-C16:1) + H2O -> Glycerophosphoglycerol + H+ + Hexadecenoate (n-C16:1)  (cytosol)
   Genes: Shigella_sonnei_FDAARGOS_128__.RAST.CDS.4449

188. Lysophospholipase L2 (2-acylglycerophosphoglycerol, n-C18:0) (LPLIPAL2G180), EC 3.1.1.5
   2-Acyl-sn-glycero-3-phosphoglycerol (n-C18:0) + H2O -> Glycerophosphoglycerol + H+ + octadecanoate (n-C18:0)  (cytosol)
   Genes: Shigella_sonnei_FDAARGOS_128__.RAST.CDS.4449

189. Lysophospholipase L2 (2-acylglycerophosphoglycerol, n-C18:1) (LPLIPAL2G181), EC 3.1.1.5
   2-Acyl-sn-glycero-3-phosphoglycerol (n-C18:1) + H2O -> Glycerophosphoglycerol + H+ + octadecenoate (n-C18:1)  (cytosol)
   Genes: Shigella_sonnei_FDAARGOS_128__.RAST.CDS.4449